Selenocysteinyl-tRNA(Sec) biosynthesis in Rhizopogon vesiculosus

Class: Aminoacyl-tRNA biosynthesis. Proteins placed by automatic annotation (unreviewed entries).

Other members. Genes: AZE42_01203 (A0A1J8QCB9)
